# Terpenoid backbone biosynthesis - Bacteroides caccae
KEGG pathway bcac00900
Organism: Bacteroides caccae (Prokaryotes > Bacteria > Bacteroidota > Bacteroides)
Derived from the reference map by orthology, which does not show that the pathway is active here.
Class: Metabolism > Metabolism of terpenoids and polyketides

Terpenoids, also known as isoprenoids, are a large class of natural products consisting of isoprene (C5) units. There are two biosynthetic pathways, the mevalonate pathway and the non-mevalonate pathway or the MEP/DOXP pathway, for the terpenoid building blocks: isopentenyl diphosphate (IPP) and dimethylallyl diphosphate (DMAPP). The action of prenyltransferases then generates higher-order building blocks: geranyl diphosphate (GPP), farsenyl diphosphate (FPP), and geranylgeranyl diphosphate (GGPP), which are the precursors of monoterpenoids (C10), sesquiterpenoids (C15), and diterpenoids (C20), respectively. Condensation of these building blocks gives rise to the precursors of sterols (C30) and carotenoids (C40). The MEP/DOXP pathway is absent in higher animals and fungi, but in green plants the MEP/DOXP and mevalonate pathways co-exist in separate cellular compartments. The MEP/DOXP pathway, operating in the plastids, is responsible for the formation of essential oil monoterpenes and linalyl acetate, some sesquiterpenes, diterpenes, and carotenoids and phytol. The mevalonate pathway, operating in the cytosol, gives rise to triterpenes, sterols, and most sesquiterpenes.

C5 isoprenoid biosynthesis, non-mevalonate pathway (module M00096, partly present)
1) D-Glyceraldehyde 3-phosphate + Pyruvate <=> 1-Deoxy-D-xylulose 5-phosphate. Pyruvate + D-Glyceraldehyde 3-phosphate <=> 1-Deoxy-D-xylulose 5-phosphate + CO2 (R05636, EC 2.2.1.7). Catalysed by 1-deoxy-D-xylulose-5-phosphate synthase: CGC64_15300, dxs (CGC64_07010).
2) 1-Deoxy-D-xylulose 5-phosphate => 2-C-Methyl-D-erythritol 4-phosphate. 2-C-Methyl-D-erythritol 4-phosphate + NADP+ <=> 1-Deoxy-D-xylulose 5-phosphate + NADPH + H+ (R05688, EC 1.1.1.267). Catalysed by 1-deoxy-D-xylulose-5-phosphate reductoisomerase: CGC64_17860.
3) 2-C-Methyl-D-erythritol 4-phosphate => 4-(Cytidine 5'-diphospho)-2-C-methyl-D-erythritol. Reaction R05633. No gene is listed for this step.
4) 4-(Cytidine 5'-diphospho)-2-C-methyl-D-erythritol => 2-Phospho-4-(cytidine 5'-diphospho)-2-C-methyl-D-erythritol. 4-(Cytidine 5'-diphospho)-2-C-methyl-D-erythritol + ATP <=> 2-Phospho-4-(cytidine 5'-diphospho)-2-C-methyl-D-erythritol + ADP (R05634, EC 2.7.1.148). Catalysed by 4-diphosphocytidyl-2-C-methyl-D-erythritol kinase: CGC64_12135.
5) 2-Phospho-4-(cytidine 5'-diphospho)-2-C-methyl-D-erythritol => 2-C-Methyl-D-erythritol 2,4-cyclodiphosphate. 2-Phospho-4-(cytidine 5'-diphospho)-2-C-methyl-D-erythritol <=> 2-C-Methyl-D-erythritol 2,4-cyclodiphosphate + CMP (R05637, EC 4.6.1.12). Catalysed by 2-C-methyl-D-erythritol 2,4-cyclodiphosphate synthase: CGC64_06160.
6) 2-C-Methyl-D-erythritol 2,4-cyclodiphosphate => 1-Hydroxy-2-methyl-2-butenyl 4-diphosphate. 2-C-Methyl-D-erythritol 2,4-cyclodiphosphate + 2 Reduced ferredoxin <=> 1-Hydroxy-2-methyl-2-butenyl 4-diphosphate + H2O + 2 Oxidized ferredoxin (R08689, EC 1.17.7.1). Catalysed by (E)-4-hydroxy-3-methylbut-2-enyl-diphosphate synthase: CGC64_01225. Alternatively: 1-Hydroxy-2-methyl-2-butenyl 4-diphosphate + H2O + Oxidized flavodoxin <=> 2-C-Methyl-D-erythritol 2,4-cyclodiphosphate + Reduced flavodoxin (R10859, EC 1.17.7.3). Catalysed by (E)-4-hydroxy-3-methylbut-2-enyl-diphosphate synthase: CGC64_01225.
7) 1-Hydroxy-2-methyl-2-butenyl 4-diphosphate => Isopentenyl diphosphate. 1-Hydroxy-2-methyl-2-butenyl 4-diphosphate + 2 Reduced ferredoxin + 2 H+ <=> Isopentenyl diphosphate + 2 Oxidized ferredoxin + H2O (R05884, EC 1.17.7.4). Catalysed by 4-hydroxy-3-methylbut-2-en-1-yl diphosphate reductase: CGC64_18175.
8) Isopentenyl diphosphate <=> Dimethylallyl diphosphate. Reaction R01123. No gene is listed for this step.

C10-C20 isoprenoid biosynthesis, bacteria (module M00364, partly present)
1) Dimethylallyl diphosphate + Isopentenyl diphosphate => Geranyl diphosphate. Dimethylallyl diphosphate + Isopentenyl diphosphate <=> Diphosphate + Geranyl diphosphate (R01658, EC 2.5.1.1). Catalysed by geranylgeranyl diphosphate synthase, type II: CGC64_18160.
2) Geranyl diphosphate + Isopentenyl diphosphate => trans,trans-Farnesyl diphosphate. Geranyl diphosphate + Isopentenyl diphosphate <=> Diphosphate + trans,trans-Farnesyl diphosphate (R02003, EC 2.5.1.10). Catalysed by geranylgeranyl diphosphate synthase, type II: CGC64_18160.
3) trans,trans-Farnesyl diphosphate + Isopentenyl diphosphate => Geranylgeranyl diphosphate. trans,trans-Farnesyl diphosphate + Isopentenyl diphosphate <=> Diphosphate + Geranylgeranyl diphosphate (R02061, EC 2.5.1.29). Catalysed by geranylgeranyl diphosphate synthase, type II: CGC64_18160.

Further reactions
- 1-Hydroxy-2-methyl-2-butenyl 4-diphosphate => Dimethylallyl diphosphate. Dimethylallyl diphosphate + 2 Oxidized ferredoxin + H2O <=> 1-Hydroxy-2-methyl-2-butenyl 4-diphosphate + 2 Reduced ferredoxin + 2 H+ (R08210, EC 1.17.7.4). Catalysed by 4-hydroxy-3-methylbut-2-en-1-yl diphosphate reductase: CGC64_18175.
- trans,trans-Farnesyl diphosphate => di-trans,poly-cis-Undecaprenyl diphosphate. trans,trans-Farnesyl diphosphate + 8 Isopentenyl diphosphate <=> di-trans,poly-cis-Undecaprenyl diphosphate + 8 Diphosphate (R06447, EC 2.5.1.31). Catalysed by undecaprenyl diphosphate synthase: CGC64_05505.
- trans,trans-Farnesyl diphosphate => all-trans-Octaprenyl diphosphate. trans,trans-Farnesyl diphosphate + 5 Isopentenyl diphosphate <=> all-trans-Octaprenyl diphosphate + 5 Diphosphate (R09248, EC 2.5.1.90). Catalysed by octaprenyl-diphosphate synthase: CGC64_03915.
